Complex: Predicted complex CASP4-CASP5-SGIP1-SPAG6
Organism: Homo sapiens
Complex Portal accession: CPX-23796

Components:
SPAG6 (Sperm-associated antigen 6, UniProt O75602)
CASP4 (Caspase-4, UniProt P49662)
CASP5 (Caspase-5, UniProt P51878)
SGIP1 (SH3-containing GRB2-like protein 3-interacting protein 1, UniProt Q9BQI5)

hu.MAP: huMAP3_12657.1
Evidence: machine learning method evidence used in automatic assertion (ECO:0008004)